Glycogen biosynthesis in Phycicoccus elongatus Lp2

Class: Glycan biosynthesis. Proteins placed by automatic annotation (unreviewed entries).

Member: glucose-1-phosphate adenylyltransferase (EC 2.7.7.27). Genes: glgC (BN10_1080041, N0DXG1)
  alpha-D-glucose 1-phosphate + ATP + H(+) = ADP-alpha-D-glucose + diphosphate [RHEA:12120]
Member: maltokinase (EC 2.7.1.175). Genes: BN10_570004 (N0E0H4)
  D-maltose + ATP = alpha-maltose 1-phosphate + ADP + H(+) [RHEA:31915]
Other members. Genes: glgB (BN10_570003, N0E3M6)
